One subsystem of EMBL GEMs Sphingobium chlorophenolicum L 1, a genome-scale metabolic model of Sphingobium chlorophenolicum L 1: 13 reactions and 11 genes.
The model file names no subsystems; reactions are grouped by the subsystem or pathway that their identifiers have in BiGG, VMH, KEGG or MetaCyc, so a group may be only a fragment of its pathway.

- Sedoheptulose 1,7-bisphosphate ⇌ Dihydroxyacetone phosphate + D-Erythrose 4-phosphate in the cytosol. Sedoheptulose 1,7-bisphosphate D-glyceraldehyde-3-phosphate-lyase (EC 4.1.2.13), encoded by WP_013847145.1.
- Glyceraldehyde 3-phosphate + Sedoheptulose 7-phosphate ⇌ D-Erythrose 4-phosphate + D-Fructose 6-phosphate in the cytosol. Transaldolase (EC 2.2.1.2), encoded by WP_013846052.1.
- D-Erythrose 4-phosphate + D-Xylulose 5-phosphate ⇌ D-Fructose 6-phosphate + Glyceraldehyde 3-phosphate in the cytosol. Transketolase (EC 2.2.1.1), encoded by WP_013847148.1.
- Alpha-D-Ribose 5-phosphate + D-Xylulose 5-phosphate ⇌ Glyceraldehyde 3-phosphate + Sedoheptulose 7-phosphate in the cytosol. Transketolase (EC 2.2.1.1), encoded by WP_013847148.1.
- D-Glucose 6-phosphate + NADP+ ⇌ 6-phospho-D-glucono-1,5-lactone + H+ + NADPH in the cytosol. Glucose 6-phosphate dehydrogenase (EC 1.1.1.49), encoded by WP_013847041.1.
- 6-phospho-D-glucono-1,5-lactone + H2O → 6-Phospho-D-gluconate + H+ in the cytosol. 6-phosphogluconolactonase (EC 3.1.1.31), encoded by WP_013847036.1.
- 6-Phospho-D-gluconate → 2-Dehydro-3-deoxy-D-gluconate 6-phosphate + H2O in the cytosol. 6-phosphogluconate dehydratase (EC 4.2.1.12), encoded by WP_013847042.1 or WP_013847791.1.
- 2-Dehydro-3-deoxy-D-gluconate 6-phosphate → Glyceraldehyde 3-phosphate + Pyruvate in the cytosol. 2-dehydro-3-deoxy-phosphogluconate aldolase (EC 4.1.2.55), encoded by WP_013847044.1.
- D-Glucose 6-phosphate ⇌ Beta D glucose 6 phosphate in the cytosol. Glucose 6 phosphate isomerase (EC 5.3.1.9), encoded by WP_013846728.1.
- NADP+ + Beta D glucose 6 phosphate → 6-phospho-D-glucono-1,5-lactone + H+ + NADPH in the cytosol. Beta-D-Glucose-6-phosphate NADP+ 1-oxoreductase (EC 1.1.1.49), encoded by WP_013847041.1.
- Alpha-D-Ribose 5-phosphate ⇌ D-Ribulose 5-phosphate in the cytosol. Ribose-5-phosphate isomerase (EC 5.3.1.6), encoded by WP_013846588.1.
- D-Ribulose 5-phosphate ⇌ D-Xylulose 5-phosphate in the cytosol. Ribulose 5-phosphate 3-epimerase (EC 5.1.3.1), encoded by WP_013848178.1.
- H2O + Sedoheptulose 1,7-bisphosphate → Phosphate + Sedoheptulose 7-phosphate in the cytosol. Sedoheptulose-bisphosphatase (EC 3.1.3.37), no gene assigned.

Genes: WP_013847044.1, WP_013847042.1, WP_013847791.1, WP_013847145.1, WP_013847041.1, WP_013846728.1, WP_013847036.1, WP_013848178.1, WP_013846588.1, WP_013846052.1, WP_013847148.1

Subsystem: Pentose phosphate pathway